MapMan bin: Protein translocation > peroxisome > importomer translocation system > receptor monoubiquitination system
Species: Arabidopsis thaliana
Database: MapMan bin assignment (MapMan store resource 532)
Identifier: 23.4.1.3
Parent bin: Protein translocation > peroxisome > importomer translocation system
Child terms with annotated genes: Protein translocation > peroxisome > importomer translocation system > receptor monoubiquitination system > ubiquitin conjugating component Pex4 (1); Protein translocation > peroxisome > importomer translocation system > receptor monoubiquitination system > ubiquitin ligase component Pex12 (1); Protein translocation > peroxisome > importomer translocation system > receptor monoubiquitination system > membrane anchor component Pex22 (1)

Protein translocation > peroxisome > importomer translocation system > receptor monoubiquitination system > ubiquitin conjugating component Pex4 (1):
- PEX4 (peroxin4)

Protein translocation > peroxisome > importomer translocation system > receptor monoubiquitination system > ubiquitin ligase component Pex12 (1):
- PEX12 (peroxin-12)

Protein translocation > peroxisome > importomer translocation system > receptor monoubiquitination system > membrane anchor component Pex22 (1):
PEX22
